Organism: Rossellomorea aquimaris. Proteins placed by automatic annotation (unreviewed entries).

Sub-pathway: L-histidine from 5-phospho-alpha-D-ribose 1-diphosphate
Step 1 of 9: ATP phosphoribosyltransferase (EC 2.4.2.17). Genes: hisG (BHE18_01315, A0A1J6VUX3)
  1-(5-phospho-beta-D-ribosyl)-ATP + diphosphate = 5-phospho-alpha-D-ribose 1-diphosphate + ATP [RHEA:18473]
Step 3 of 9: phosphoribosyl-AMP cyclohydrolase (EC 3.5.4.19); phosphoribosyl-ATP diphosphatase (EC 3.6.1.31). Genes: hisI (BHE18_01285, A0A1J6WCH2)
  1-(5-phospho-beta-D-ribosyl)-5'-AMP + H2O = 1-(5-phospho-beta-D-ribosyl)-5-[(5-phospho-beta-D-ribosylamino)methylideneamino]imidazole-4-carboxamide [RHEA:20049]
  1-(5-phospho-beta-D-ribosyl)-ATP + H2O = 1-(5-phospho-beta-D-ribosyl)-5'-AMP + diphosphate + H(+) [RHEA:22828]
Step 4 of 9: 1-(5-phosphoribosyl)-5-[(5-phosphoribosylamino)methylideneamino]imidazole-4-carboxamide isomerase (EC 5.3.1.16). Genes: hisA (BHE18_01295, A0A1J6VWB1)
  1-(5-phospho-beta-D-ribosyl)-5-[(5-phospho-beta-D-ribosylamino)methylideneamino]imidazole-4-carboxamide = 5-[(5-phospho-1-deoxy-D-ribulos-1-ylimino)methylamino]-1-(5-phospho-beta-D-ribosyl)imidazole-4-carboxamide [RHEA:15469]
Step 5 of 9: imidazole glycerol-phosphate synthase (EC 4.3.2.10). Genes: hisF (BHE18_01290, A0A1J6WUP0)
  5-[(5-phospho-1-deoxy-D-ribulos-1-ylimino)methylamino]-1-(5-phospho-beta-D-ribosyl)imidazole-4-carboxamide + L-glutamine = D-erythro-1-(imidazol-4-yl)glycerol 3-phosphate + 5-amino-1-(5-phospho-beta-D-ribosyl)imidazole-4-carboxamide + L-glutamate + H(+) [RHEA:24793]
Step 5 of 9: imidazole glycerol-phosphate synthase (EC 4.3.2.10); glutaminase (EC 3.5.1.2). Genes: hisH (BHE18_01300, A0A1J6WMX6)
  5-[(5-phospho-1-deoxy-D-ribulos-1-ylimino)methylamino]-1-(5-phospho-beta-D-ribosyl)imidazole-4-carboxamide + L-glutamine = D-erythro-1-(imidazol-4-yl)glycerol 3-phosphate + 5-amino-1-(5-phospho-beta-D-ribosyl)imidazole-4-carboxamide + L-glutamate + H(+) [RHEA:24793]
  L-glutamine + H2O = L-glutamate + NH4(+) [RHEA:15889]
Step 6 of 9: imidazoleglycerol-phosphate dehydratase (EC 4.2.1.19). Genes: hisB (BHE18_01305, A0A1J6VZ13)
  D-erythro-1-(imidazol-4-yl)glycerol 3-phosphate = 3-(imidazol-4-yl)-2-oxopropyl phosphate + H2O [RHEA:11040]
Step 7 of 9: histidinol-phosphate transaminase (EC 2.6.1.9). Genes: hisC (BHE18_09395, A0A1J6W0Y3), hisC (BHE18_11355, A0A1J6WWP6)
  L-histidinol phosphate + 2-oxoglutarate = 3-(imidazol-4-yl)-2-oxopropyl phosphate + L-glutamate [RHEA:23744]
Step 8 of 9: histidinol-phosphatase (EC 3.1.3.15). Genes: BHE18_20360 (A0A1J6VZW5)
  L-histidinol phosphate + H2O = L-histidinol + phosphate [RHEA:14465]
Step 9 of 9: histidinol dehydrogenase (EC 1.1.1.23). Genes: hisD (BHE18_01310, A0A1J6VWC6)
  L-histidinol + 2 NAD(+) + H2O = L-histidine + 2 NADH + 3 H(+) [RHEA:20641]

Not placed at a step:
Other members. Genes: hisZ (BHE18_01320, A0A1J6WNS5)

Pathway: L-histidine biosynthesis (amino-acid biosynthesis) in Rossellomorea aquimaris.
